Organism: Paenimyroides ummariense. Proteins placed by automatic annotation (unreviewed entries).

Sub-pathway: N-formimidoyl-L-glutamate from L-histidine
Step 1 of 3: histidine ammonia-lyase (EC 4.3.1.3). Genes: SAMN05421741_11457 (A0A1I5D3L6)
  L-histidine = trans-urocanate + NH4(+) [RHEA:21232]
Step 2 of 3: urocanate hydratase (EC 4.2.1.49). Genes: SAMN05421741_11035 (A0A1I5BK34)
  4-imidazolone-5-propanoate = trans-urocanate + H2O [RHEA:13101]
Step 3 of 3: imidazolonepropionase (EC 3.5.2.7). Genes: hutI (SAMN05421741_1049, A0A1I4Y4B3)
  4-imidazolone-5-propanoate + H2O = N-formimidoyl-L-glutamate [RHEA:23660]

Pathway: L-histidine degradation into L-glutamate (amino-acid degradation) in Paenimyroides ummariense.
